Organism: Salipiger bermudensis HTCC2601. Proteins placed by automatic annotation (unreviewed entries).

Member: aldose 1-epimerase (EC 5.1.3.3). Genes: R2601_05718 (Q0FSQ7)
  alpha-D-glucose = beta-D-glucose [RHEA:10264]

Pathway: hexose metabolism (carbohydrate metabolism) in Salipiger bermudensis HTCC2601.
